Protein lipoylation via endogenous pathway in Chryseobacterium manosquense

Class: Protein modification. Proteins placed by automatic annotation (unreviewed entries).

Sub-pathway: protein N(6)-(lipoyl)lysine from octanoyl-[acyl-carrier-protein]
Step 1 of 2: lipoyl(octanoyl) transferase (EC 2.3.1.181). Genes: lipB (H0S70_05155, A0A7H1DZF5)
  octanoyl-[ACP] + L-lysyl-[protein] = N(6)-octanoyl-L-lysyl-[protein] + holo-[ACP] + H(+) [RHEA:17665]
Step 2 of 2: lipoyl synthase (EC 2.8.1.8). Genes: lipA (H0S70_14035, A0A7H1DWQ8)
  [[Fe-S] cluster scaffold protein carrying a second [4Fe-4S](2+) cluster] + N(6)-octanoyl-L-lysyl-[protein] + 2 oxidized [2Fe-2S]-[ferredoxin] + 2 S-adenosyl-L-methionine + 4 H(+) = [[Fe-S] cluster scaffold protein] + N(6)-[(R)-dihydrolipoyl]-L-lysyl-[protein] + 4 Fe(3+) + 2 hydrogen sulfide + 2 5'-deoxyadenosine + 2 L-methionine + 2 reduced [2Fe-2S]-[ferredoxin] [RHEA:16585]
